Target: BRIP1
Organism: Homo sapiens
Evidence: text mining, prediction, high-throughput screens or automatic expansion of pathway diagrams; not curated as such by hand
Identifier: Q9BX63
Protein name: Fanconi anemia group J protein

Text-mined or predicted regulation:
- Transcription factors without a cited paper, each regulates transcription of BRIP1: AHR, ARNT, BMAL1, CUX1, ETV6, JUNB, NCOA1, NCOA2, NCOA3, NR5A2, TEAD4, TERF2, TFAP2A, ZKSCAN1, ZNF217 [ReMap, DoRothEA confidence D]; CEBPA, EGR1, ETS1, FOS, HNF4A, RUNX1, SPI1, STAT1 [PAZAR, DoRothEA confidence D]; CTCF [ENCODE-proximal, PAZAR, DoRothEA confidence D]; E2F1, MYC [ENCODE-proximal]; EP300 [ENCODE-distal]; GATA3, TFAP2C [PAZAR, ReMap, DoRothEA confidence B]
- Phosphorylation at Thr1133 by TOPBP1 [REACH; PMID 25374583]